Purine nucleoside salvage in Thalassospira mesophila

Class: Purine metabolism. Proteins placed by automatic annotation (unreviewed entries).

Other members. Genes: TMES_20615 (A0A1Y2KV87)
